Fatty acid biosynthesis - Paraburkholderia phymatum
KEGG pathway bph00061
Organism: Paraburkholderia phymatum (Prokaryotes > Bacteria > Betaproteobacteria > Paraburkholderia)
Projected from a reference pathway through KEGG orthologs, so not all of it need apply to this organism.
Class: Metabolism > Lipid metabolism

Fatty acid biosynthesis, elongation (module M00083, complete in this genome):
Step 1: Acetyl-[acyl-carrier protein] + Malonyl-[acyl-carrier protein] => Acetoacetyl-[acp]. Acetyl-[acyl-carrier protein] + Malonyl-[acyl-carrier protein] <=> Acetoacetyl-[acp] + CO2 + Acyl-carrier protein (R04355, EC 2.3.1.179, 2.3.1.41). Catalysed by 3-oxoacyl-[acyl-carrier-protein] synthase I: Bphy_0704, Bphy_0700; 3-oxoacyl-[acyl-carrier-protein] synthase II: Bphy_0703, Bphy_0832.
Step 2: Acetoacetyl-[acp] <=> (3R)-3-Hydroxybutanoyl-[acyl-carrier protein]. (3R)-3-Hydroxybutanoyl-[acyl-carrier protein] + NADP+ <=> Acetoacetyl-[acp] + NADPH + H+ (R04533, EC 1.1.1.100). Catalysed by 3-oxoacyl-[acyl-carrier protein] reductase: Bphy_0342, Bphy_2062, Bphy_1701, Bphy_2175, Bphy_0702, Bphy_4948, Bphy_5822, Bphy_0830, Bphy_5382, Bphy_5165, Bphy_6999.
Step 3: (3R)-3-Hydroxybutanoyl-[acyl-carrier protein] <=> But-2-enoyl-[acyl-carrier protein]. (3R)-3-Hydroxybutanoyl-[acyl-carrier protein] <=> But-2-enoyl-[acyl-carrier protein] + H2O (R04428, EC 4.2.1.59). Catalysed by 3-hydroxyacyl-[acyl-carrier-protein] dehydratase: Bphy_1327.
Step 4: But-2-enoyl-[acyl-carrier protein] <=> Butyryl-[acp]. Butyryl-[acp] + NAD+ <=> But-2-enoyl-[acyl-carrier protein] + NADH + H+ (R04429, EC 1.3.1.9). Catalysed by enoyl-[acyl-carrier protein] reductase I: Bphy_1384, Bphy_3687; enoyl-[acyl-carrier protein] reductase II: Bphy_7089. Alternatively: Butyryl-[acp] + NADP+ <=> But-2-enoyl-[acyl-carrier protein] + NADPH + H+ (R04430, EC 1.3.1.10). Catalysed by enoyl-[acyl-carrier protein] reductase I: Bphy_1384, Bphy_3687.
Step 5: Butyryl-[acp] + Malonyl-[acyl-carrier protein] => 3-Oxohexanoyl-[acp]. Butyryl-[acp] + Malonyl-[acyl-carrier protein] <=> 3-Oxohexanoyl-[acp] + CO2 + Acyl-carrier protein (R04952, EC 2.3.1.179, 2.3.1.41). Catalysed by 3-oxoacyl-[acyl-carrier-protein] synthase I: Bphy_0704, Bphy_0700; 3-oxoacyl-[acyl-carrier-protein] synthase II: Bphy_0703, Bphy_0832.
Step 6: 3-Oxohexanoyl-[acp] <=> (3R)-3-Hydroxyhexanoyl-[acyl-carrier protein]. (3R)-3-Hydroxyhexanoyl-[acyl-carrier protein] + NADP+ <=> 3-Oxohexanoyl-[acp] + NADPH + H+ (R04953, EC 1.1.1.100). Catalysed by 3-oxoacyl-[acyl-carrier protein] reductase: Bphy_0342, Bphy_2062, Bphy_1701, Bphy_2175, Bphy_0702, Bphy_4948, Bphy_5822, Bphy_0830, Bphy_5382, Bphy_5165, Bphy_6999.
Step 7: (3R)-3-Hydroxyhexanoyl-[acyl-carrier protein] <=> trans-Hex-2-enoyl-[acp]. (3R)-3-Hydroxyhexanoyl-[acyl-carrier protein] <=> trans-Hex-2-enoyl-[acp] + H2O (R04954, EC 4.2.1.59). Catalysed by 3-hydroxyacyl-[acyl-carrier-protein] dehydratase: Bphy_1327.
Step 8: trans-Hex-2-enoyl-[acp] <=> Hexanoyl-[acp]. Hexanoyl-[acp] + NAD+ <=> trans-Hex-2-enoyl-[acp] + NADH + H+ (R04955, EC 1.3.1.9). Catalysed by enoyl-[acyl-carrier protein] reductase I: Bphy_1384, Bphy_3687; enoyl-[acyl-carrier protein] reductase II: Bphy_7089. Alternatively: Hexanoyl-[acp] + NADP+ <=> trans-Hex-2-enoyl-[acp] + NADPH + H+ (R04956, EC 1.3.1.10). Catalysed by enoyl-[acyl-carrier protein] reductase I: Bphy_1384, Bphy_3687.
Step 9: Hexanoyl-[acp] + Malonyl-[acyl-carrier protein] => 3-Oxooctanoyl-[acp]. Hexanoyl-[acp] + Malonyl-[acyl-carrier protein] <=> 3-Oxooctanoyl-[acp] + CO2 + Acyl-carrier protein (R04957, EC 2.3.1.179, 2.3.1.41). Catalysed by 3-oxoacyl-[acyl-carrier-protein] synthase I: Bphy_0704, Bphy_0700; 3-oxoacyl-[acyl-carrier-protein] synthase II: Bphy_0703, Bphy_0832.
Step 10: 3-Oxooctanoyl-[acp] <=> (3R)-3-Hydroxyoctanoyl-[acyl-carrier protein]. (3R)-3-Hydroxyoctanoyl-[acyl-carrier protein] + NADP+ <=> 3-Oxooctanoyl-[acp] + NADPH + H+ (R04536, EC 1.1.1.100). Catalysed by 3-oxoacyl-[acyl-carrier protein] reductase: Bphy_0342, Bphy_2062, Bphy_1701, Bphy_2175, Bphy_0702, Bphy_4948, Bphy_5822, Bphy_0830, Bphy_5382, Bphy_5165, Bphy_6999.
Step 11: (3R)-3-Hydroxyoctanoyl-[acyl-carrier protein] <=> trans-Oct-2-enoyl-[acp]. (3R)-3-Hydroxyoctanoyl-[acyl-carrier protein] <=> trans-Oct-2-enoyl-[acp] + H2O (R04537, EC 4.2.1.59). Catalysed by 3-hydroxyacyl-[acyl-carrier-protein] dehydratase: Bphy_1327.
Step 12: trans-Oct-2-enoyl-[acp] <=> Octanoyl-[acp]. Octanoyl-[acp] + NAD+ <=> trans-Oct-2-enoyl-[acp] + NADH + H+ (R04958, EC 1.3.1.9). Catalysed by enoyl-[acyl-carrier protein] reductase I: Bphy_1384, Bphy_3687; enoyl-[acyl-carrier protein] reductase II: Bphy_7089. Alternatively: Octanoyl-[acp] + NADP+ <=> trans-Oct-2-enoyl-[acp] + NADPH + H+ (R04959, EC 1.3.1.10). Catalysed by enoyl-[acyl-carrier protein] reductase I: Bphy_1384, Bphy_3687.
Step 13: Octanoyl-[acp] + Malonyl-[acyl-carrier protein] => 3-Oxodecanoyl-[acp]. Octanoyl-[acp] + Malonyl-[acyl-carrier protein] <=> 3-Oxodecanoyl-[acp] + CO2 + Acyl-carrier protein (R04960, EC 2.3.1.179, 2.3.1.41). Catalysed by 3-oxoacyl-[acyl-carrier-protein] synthase I: Bphy_0704, Bphy_0700; 3-oxoacyl-[acyl-carrier-protein] synthase II: Bphy_0703, Bphy_0832.
Step 14: 3-Oxodecanoyl-[acp] <=> (3R)-3-Hydroxydecanoyl-[acyl-carrier protein]. (3R)-3-Hydroxydecanoyl-[acyl-carrier protein] + NADP+ <=> 3-Oxodecanoyl-[acp] + NADPH (R04534, EC 1.1.1.100). Catalysed by 3-oxoacyl-[acyl-carrier protein] reductase: Bphy_0342, Bphy_2062, Bphy_1701, Bphy_2175, Bphy_0702, Bphy_4948, Bphy_5822, Bphy_0830, Bphy_5382, Bphy_5165, Bphy_6999.
Step 15: (3R)-3-Hydroxydecanoyl-[acyl-carrier protein] <=> trans-Dec-2-enoyl-[acp]. (3R)-3-Hydroxydecanoyl-[acyl-carrier protein] <=> trans-Dec-2-enoyl-[acp] + H2O (R04535, EC 4.2.1.59). Catalysed by 3-hydroxyacyl-[acyl-carrier-protein] dehydratase: Bphy_1327.
Step 16: trans-Dec-2-enoyl-[acp] <=> Decanoyl-[acp]. Decanoyl-[acp] + NAD+ <=> trans-Dec-2-enoyl-[acp] + NADH + H+ (R04961, EC 1.3.1.9). Catalysed by enoyl-[acyl-carrier protein] reductase I: Bphy_1384, Bphy_3687; enoyl-[acyl-carrier protein] reductase II: Bphy_7089. Alternatively: Decanoyl-[acp] + NADP+ <=> trans-Dec-2-enoyl-[acp] + NADPH + H+ (R04962, EC 1.3.1.10). Catalysed by enoyl-[acyl-carrier protein] reductase I: Bphy_1384, Bphy_3687.
Step 17: Decanoyl-[acp] + Malonyl-[acyl-carrier protein] => 3-Oxododecanoyl-[acp]. Decanoyl-[acp] + Malonyl-[acyl-carrier protein] <=> 3-Oxododecanoyl-[acp] + CO2 + Acyl-carrier protein (R04963, EC 2.3.1.179, 2.3.1.41). Catalysed by 3-oxoacyl-[acyl-carrier-protein] synthase I: Bphy_0704, Bphy_0700; 3-oxoacyl-[acyl-carrier-protein] synthase II: Bphy_0703, Bphy_0832.
Step 18: 3-Oxododecanoyl-[acp] <=> (3R)-3-Hydroxydodecanoyl-[acyl-carrier protein]. (3R)-3-Hydroxydodecanoyl-[acyl-carrier protein] + NADP+ <=> 3-Oxododecanoyl-[acp] + NADPH + H+ (R04964, EC 1.1.1.100). Catalysed by 3-oxoacyl-[acyl-carrier protein] reductase: Bphy_0342, Bphy_2062, Bphy_1701, Bphy_2175, Bphy_0702, Bphy_4948, Bphy_5822, Bphy_0830, Bphy_5382, Bphy_5165, Bphy_6999.
Step 19: (3R)-3-Hydroxydodecanoyl-[acyl-carrier protein] <=> trans-Dodec-2-enoyl-[acp]. (3R)-3-Hydroxydodecanoyl-[acyl-carrier protein] <=> trans-Dodec-2-enoyl-[acp] + H2O (R04965, EC 4.2.1.59). Catalysed by 3-hydroxyacyl-[acyl-carrier-protein] dehydratase: Bphy_1327.
Step 20: trans-Dodec-2-enoyl-[acp] <=> Dodecanoyl-[acyl-carrier protein]. Dodecanoyl-[acyl-carrier protein] + NAD+ <=> trans-Dodec-2-enoyl-[acp] + NADH + H+ (R04724, EC 1.3.1.9). Catalysed by enoyl-[acyl-carrier protein] reductase I: Bphy_1384, Bphy_3687; enoyl-[acyl-carrier protein] reductase II: Bphy_7089. Alternatively: Dodecanoyl-[acyl-carrier protein] + NADP+ <=> trans-Dodec-2-enoyl-[acp] + NADPH + H+ (R04725, EC 1.3.1.10). Catalysed by enoyl-[acyl-carrier protein] reductase I: Bphy_1384, Bphy_3687.
Step 21: Dodecanoyl-[acyl-carrier protein] + Malonyl-[acyl-carrier protein] => 3-Oxotetradecanoyl-[acp]. Dodecanoyl-[acyl-carrier protein] + Malonyl-[acyl-carrier protein] <=> 3-Oxotetradecanoyl-[acp] + CO2 + Acyl-carrier protein (R04726, EC 2.3.1.179, 2.3.1.41). Catalysed by 3-oxoacyl-[acyl-carrier-protein] synthase I: Bphy_0704, Bphy_0700; 3-oxoacyl-[acyl-carrier-protein] synthase II: Bphy_0703, Bphy_0832.
Step 22: 3-Oxotetradecanoyl-[acp] <=> (3R)-3-Hydroxytetradecanoyl-[acyl-carrier protein]. (3R)-3-Hydroxytetradecanoyl-[acyl-carrier protein] + NADP+ <=> 3-Oxotetradecanoyl-[acp] + NADPH + H+ (R04566, EC 1.1.1.100). Catalysed by 3-oxoacyl-[acyl-carrier protein] reductase: Bphy_0342, Bphy_2062, Bphy_1701, Bphy_2175, Bphy_0702, Bphy_4948, Bphy_5822, Bphy_0830, Bphy_5382, Bphy_5165, Bphy_6999.
Step 23: (3R)-3-Hydroxytetradecanoyl-[acyl-carrier protein] <=> trans-Tetradec-2-enoyl-[acp]. (3R)-3-Hydroxytetradecanoyl-[acyl-carrier protein] <=> trans-Tetradec-2-enoyl-[acp] + H2O (R04568, EC 4.2.1.59). Catalysed by 3-hydroxyacyl-[acyl-carrier-protein] dehydratase: Bphy_1327.
Step 24: trans-Tetradec-2-enoyl-[acp] <=> Tetradecanoyl-[acp]. Tetradecanoyl-[acp] + NAD+ <=> trans-Tetradec-2-enoyl-[acp] + NADH + H+ (R04966, EC 1.3.1.9). Catalysed by enoyl-[acyl-carrier protein] reductase I: Bphy_1384, Bphy_3687; enoyl-[acyl-carrier protein] reductase II: Bphy_7089. Alternatively: Tetradecanoyl-[acp] + NADP+ <=> trans-Tetradec-2-enoyl-[acp] + NADPH + H+ (R04967, EC 1.3.1.10). Catalysed by enoyl-[acyl-carrier protein] reductase I: Bphy_1384, Bphy_3687.
Step 25: Tetradecanoyl-[acp] + Malonyl-[acyl-carrier protein] => 3-Oxohexadecanoyl-[acp]. Tetradecanoyl-[acp] + Malonyl-[acyl-carrier protein] <=> 3-Oxohexadecanoyl-[acp] + CO2 + Acyl-carrier protein (R04968, EC 2.3.1.179, 2.3.1.41). Catalysed by 3-oxoacyl-[acyl-carrier-protein] synthase I: Bphy_0704, Bphy_0700; 3-oxoacyl-[acyl-carrier-protein] synthase II: Bphy_0703, Bphy_0832.
Step 26: 3-Oxohexadecanoyl-[acp] <=> (3R)-3-Hydroxypalmitoyl-[acyl-carrier protein]. (3R)-3-Hydroxypalmitoyl-[acyl-carrier protein] + NADP+ <=> 3-Oxohexadecanoyl-[acp] + NADPH + H+ (R04543, EC 1.1.1.100). Catalysed by 3-oxoacyl-[acyl-carrier protein] reductase: Bphy_0342, Bphy_2062, Bphy_1701, Bphy_2175, Bphy_0702, Bphy_4948, Bphy_5822, Bphy_0830, Bphy_5382, Bphy_5165, Bphy_6999.
Step 27: (3R)-3-Hydroxypalmitoyl-[acyl-carrier protein] <=> trans-Hexadec-2-enoyl-[acp]. (3R)-3-Hydroxypalmitoyl-[acyl-carrier protein] <=> trans-Hexadec-2-enoyl-[acp] + H2O (R04544, EC 4.2.1.59). Catalysed by 3-hydroxyacyl-[acyl-carrier-protein] dehydratase: Bphy_1327.
Step 28: trans-Hexadec-2-enoyl-[acp] <=> Hexadecanoyl-[acp]. Hexadecanoyl-[acp] + NAD+ <=> trans-Hexadec-2-enoyl-[acp] + NADH + H+ (R04969, EC 1.3.1.9). Catalysed by enoyl-[acyl-carrier protein] reductase I: Bphy_1384, Bphy_3687; enoyl-[acyl-carrier protein] reductase II: Bphy_7089. Alternatively: Hexadecanoyl-[acp] + NADP+ <=> trans-Hexadec-2-enoyl-[acp] + NADPH + H+ (R04970, EC 1.3.1.10). Catalysed by enoyl-[acyl-carrier protein] reductase I: Bphy_1384, Bphy_3687.

Fatty acid biosynthesis, initiation (module M00082, complete in this genome):
Step 1: Acetyl-CoA <=> Malonyl-CoA. ATP + Acetyl-CoA + HCO3- <=> ADP + Orthophosphate + Malonyl-CoA (R00742, EC 6.4.1.2). Catalysed by acetyl-CoA carboxylase, biotin carboxylase subunit: Bphy_2630; acetyl-CoA carboxylase carboxyl transferase subunit alpha: Bphy_1388; acetyl-CoA carboxylase carboxyl transferase subunit beta: Bphy_4377; acetyl-CoA carboxylase biotin carboxyl carrier protein: Bphy_2629.
Step 2: Malonyl-CoA => Malonyl-[acyl-carrier protein]. Malonyl-CoA + Acyl-carrier protein <=> CoA + Malonyl-[acyl-carrier protein] (R01626, EC 2.3.1.39). Catalysed by [acyl-carrier-protein] S-malonyltransferase: Bphy_0829.
Step 3: From the substrate of step 1: Acetyl-CoA => Acetyl-[acyl-carrier protein]. Reaction R01624. No gene is listed for this step.
Step 4: Acetyl-[acyl-carrier protein] + Malonyl-[acyl-carrier protein] => Acetoacetyl-[acp]. Reaction R04355 (Bphy_0704, Bphy_0700, Bphy_0703, Bphy_0832), as in step 1 of module M00083.
* Alternative to steps 3-4: Acetyl-CoA + Malonyl-[acyl-carrier protein] => Acetoacetyl-[acp]. Acetyl-CoA + Malonyl-[acyl-carrier protein] <=> Acetoacetyl-[acp] + CoA + CO2 (R10707, EC 2.3.1.180). Catalysed by 3-oxoacyl-[acyl-carrier-protein] synthase III: Bphy_0828.

Further reactions:
* Hexadecanoic acid => Palmitoyl-CoA. ATP + Hexadecanoic acid + CoA <=> AMP + Palmitoyl-CoA + Diphosphate (R01280, EC 6.2.1.3). Catalysed by long-chain-fatty-acid---CoA ligase: Bphy_2685, Bphy_1704, Bphy_5806, Bphy_4871, Bphy_0524, Bphy_4840, Bphy_4848, Bphy_7005.
* Acyl-[acyl-carrier protein] + Malonyl-[acyl-carrier protein] => 3-Oxoacyl-[acyl-carrier protein]. Acyl-[acyl-carrier protein] + Malonyl-[acyl-carrier protein] <=> 3-Oxoacyl-[acyl-carrier protein] + CO2 + Acyl-carrier protein (R02768, EC 2.3.1.179, 2.3.1.41). Catalysed by 3-oxoacyl-[acyl-carrier-protein] synthase I: Bphy_0704, Bphy_0700; 3-oxoacyl-[acyl-carrier-protein] synthase II: Bphy_0703, Bphy_0832.
* 3-Oxoacyl-[acyl-carrier protein] <=> (3R)-3-Hydroxyacyl-[acyl-carrier protein]. (3R)-3-Hydroxyacyl-[acyl-carrier protein] + NADP+ <=> 3-Oxoacyl-[acyl-carrier protein] + NADPH + H+ (R02767, EC 1.1.1.100). Catalysed by 3-oxoacyl-[acyl-carrier protein] reductase: Bphy_0342, Bphy_2062, Bphy_1701, Bphy_2175, Bphy_0702, Bphy_4948, Bphy_5822, Bphy_0830, Bphy_5382, Bphy_5165, Bphy_6999.
* (3R)-3-Hydroxyacyl-[acyl-carrier protein] <=> trans-2,3-Dehydroacyl-[acyl-carrier protein]. (3R)-3-Hydroxyacyl-[acyl-carrier protein] <=> trans-2,3-Dehydroacyl-[acyl-carrier protein] + H2O (R10208, EC 4.2.1.59). Catalysed by 3-hydroxyacyl-[acyl-carrier-protein] dehydratase: Bphy_1327.
* trans-2,3-Dehydroacyl-[acyl-carrier protein] <=> Acyl-[acyl-carrier protein]. Acyl-[acyl-carrier protein] + NAD+ <=> trans-2,3-Dehydroacyl-[acyl-carrier protein] + NADH + H+ (R01403, EC 1.3.1.9). Catalysed by enoyl-[acyl-carrier protein] reductase I: Bphy_1384, Bphy_3687; enoyl-[acyl-carrier protein] reductase II: Bphy_7089.
* trans-2,3-Dehydroacyl-[acyl-carrier protein] <=> Acyl-[acyl-carrier protein]. Acyl-[acyl-carrier protein] + NADP+ <=> trans-2,3-Dehydroacyl-[acyl-carrier protein] + NADPH + H+ (R01404, EC 1.3.1.10). Catalysed by enoyl-[acyl-carrier protein] reductase I: Bphy_1384, Bphy_3687.
* Hexadecanoyl-[acp] + Malonyl-[acyl-carrier protein] => 3-Oxostearoyl-[acp]. Hexadecanoyl-[acp] + Malonyl-[acyl-carrier protein] <=> 3-Oxostearoyl-[acp] + Acyl-carrier protein + CO2 (R07762, EC 2.3.1.179, 2.3.1.41). Catalysed by 3-oxoacyl-[acyl-carrier-protein] synthase I: Bphy_0704, Bphy_0700; 3-oxoacyl-[acyl-carrier-protein] synthase II: Bphy_0703, Bphy_0832.
* 3-Oxostearoyl-[acp] <=> (3R)-3-Hydroxyoctadecanoyl-[acyl-carrier protein]. 3-Oxostearoyl-[acp] + NADPH + H+ <=> (3R)-3-Hydroxyoctadecanoyl-[acyl-carrier protein] + NADP+ (R07763, EC 1.1.1.100). Catalysed by 3-oxoacyl-[acyl-carrier protein] reductase: Bphy_0342, Bphy_2062, Bphy_1701, Bphy_2175, Bphy_0702, Bphy_4948, Bphy_5822, Bphy_0830, Bphy_5382, Bphy_5165, Bphy_6999.
* (3R)-3-Hydroxyoctadecanoyl-[acyl-carrier protein] <=> (2E)-Octadecenoyl-[acp]. (3R)-3-Hydroxyoctadecanoyl-[acyl-carrier protein] <=> (2E)-Octadecenoyl-[acp] + H2O (R07764, EC 2.3.1.-, 4.2.1.-). Catalysed by 3-hydroxyacyl-[acyl-carrier-protein] dehydratase: Bphy_1327.
* (2E)-Octadecenoyl-[acp] <=> Octadecanoyl-[acyl-carrier protein]. (2E)-Octadecenoyl-[acp] + NADH + H+ <=> Octadecanoyl-[acyl-carrier protein] + NAD+ (R07765, EC 1.3.1.9). Catalysed by enoyl-[acyl-carrier protein] reductase I: Bphy_1384, Bphy_3687; enoyl-[acyl-carrier protein] reductase II: Bphy_7089.
* Long-chain fatty acid => Long-chain acyl-CoA. ATP + Long-chain fatty acid + CoA <=> AMP + Diphosphate + Long-chain acyl-CoA (R00390, EC 6.2.1.3). Catalysed by long-chain-fatty-acid---CoA ligase: Bphy_2685, Bphy_1704, Bphy_5806, Bphy_4871, Bphy_0524, Bphy_4840, Bphy_4848, Bphy_7005.

Compounds on the reference map, across all species:
Acetyl-CoA; Malonyl-CoA; Palmitoyl-CoA; Acyl-[acyl-carrier protein]; Acyl-carrier protein; Hexadecanoic acid; Malonate; Long-chain fatty acid; 3-Oxoacyl-[acyl-carrier protein]; trans-2,3-Dehydroacyl-[acyl-carrier protein]; (9Z)-Octadecenoic acid; Oleoyl-[acyl-carrier protein]; Malonyl-[acyl-carrier protein]; (3R)-3-Hydroxyacyl-[acyl-carrier protein]; Octadecanoic acid; Decanoic acid; Dodecanoic acid; Long-chain acyl-CoA; Acetyl-[acyl-carrier protein]; Octadecanoyl-[acyl-carrier protein]; cis-Dec-3-enoyl-[acp]; But-2-enoyl-[acyl-carrier protein]; (3R)-3-Hydroxybutanoyl-[acyl-carrier protein]; (3R)-3-Hydroxydecanoyl-[acyl-carrier protein]; (3R)-3-Hydroxyoctanoyl-[acyl-carrier protein]; (3R)-3-Hydroxypalmitoyl-[acyl-carrier protein]; (3R)-3-Hydroxytetradecanoyl-[acyl-carrier protein]; Dodecanoyl-[acyl-carrier protein]; Acetoacetyl-[acp]; Butyryl-[acp]; 3-Oxohexanoyl-[acp]; (3R)-3-Hydroxyhexanoyl-[acyl-carrier protein]; trans-Hex-2-enoyl-[acp]; Hexanoyl-[acp]; 3-Oxooctanoyl-[acp]; trans-Oct-2-enoyl-[acp]; Octanoyl-[acp]; 3-Oxodecanoyl-[acp]; trans-Dec-2-enoyl-[acp]; Decanoyl-[acp]; 3-Oxododecanoyl-[acp]; (3R)-3-Hydroxydodecanoyl-[acyl-carrier protein]; trans-Dodec-2-enoyl-[acp]; 3-Oxotetradecanoyl-[acp]; trans-Tetradec-2-enoyl-[acp]; Tetradecanoyl-[acp]; 3-Oxohexadecanoyl-[acp]; trans-Hexadec-2-enoyl-[acp]; Hexadecanoyl-[acp]; Octanoic acid; Tetradecanoic acid; (9Z)-Hexadecenoic acid; 3-Oxostearoyl-[acp]; (3R)-3-Hydroxyoctadecanoyl-[acyl-carrier protein]; (2E)-Octadecenoyl-[acp]; Hexadecenoyl-[acyl-carrier protein]; Long-chain acyl-[acyl-carrier protein]; n-7 Unsaturated acyl-[acyl-carrier protein]

Modules complete in this genome:
* beta-Oxidation, acyl-CoA synthesis (M00086)
* Fatty acid biosynthesis, initiation (M00082)
* Fatty acid biosynthesis, elongation (M00083)

Related pathways:
* Citrate cycle (TCA cycle); Fatty acid degradation; beta-Alanine metabolism; Glycerolipid metabolism; Glycerophospholipid metabolism; Pyruvate metabolism; Lipoic acid metabolism
